DUMP biosynthesis in Herpetotheres cachinnans

Class: Pyrimidine metabolism. Proteins placed by automatic annotation (unreviewed entries).

Sub-pathway: dUMP from dCTP (dUTP route)
Step 2 of 2: dUTP diphosphatase (EC 3.6.1.23). Genes: Dut (HERCAC_R07547, A0A7L0G6K2)
  dUTP + H2O = dUMP + diphosphate + H(+) [RHEA:10248]
